# Lipid metabolism > glycerolipid metabolism > glycerolipid degradation > phospholipase activities > phospholipase A2 activities

Organism: Beta vulgaris subsp. vulgaris
Source: MapMan bin assignment (MapMan store resource 534)

Lipid metabolism > glycerolipid metabolism > glycerolipid degradation > phospholipase activities > phospholipase A2 activities > phospholipase A2 (sPLA2) (2):
bv_004730_eymh, bv8_198160_ypsg

Lipid metabolism > glycerolipid metabolism > glycerolipid degradation > phospholipase activities > phospholipase A2 activities > phospholipase A2 (pPLA2-I) (1):
- bv8_200380_jzyx

Lipid metabolism > glycerolipid metabolism > glycerolipid degradation > phospholipase activities > phospholipase A2 activities > phospholipase A2 (pPLA2-II) (3):
- bv6_132290_otsn
- bv6_134320_xjns
- bv6_134340_rerj

Lipid metabolism > glycerolipid metabolism > glycerolipid degradation > phospholipase activities > phospholipase A2 activities > phospholipase A2 (pPLA2-III) (2):
bv2_038300_ztiu, bv7_176470_whki

Identifier: 5.2.10.2.2
Parent bin: Lipid metabolism > glycerolipid metabolism > glycerolipid degradation > phospholipase activities
Child terms with annotated genes: Lipid metabolism > glycerolipid metabolism > glycerolipid degradation > phospholipase activities > phospholipase A2 activities > phospholipase A2 (sPLA2) (2); Lipid metabolism > glycerolipid metabolism > glycerolipid degradation > phospholipase activities > phospholipase A2 activities > phospholipase A2 (pPLA2-I) (1); Lipid metabolism > glycerolipid metabolism > glycerolipid degradation > phospholipase activities > phospholipase A2 activities > phospholipase A2 (pPLA2-II) (3); Lipid metabolism > glycerolipid metabolism > glycerolipid degradation > phospholipase activities > phospholipase A2 activities > phospholipase A2 (pPLA2-III) (2)
